GDP-alpha-D-mannose biosynthesis in Anhinga rufa

Class: Nucleotide-sugar biosynthesis. Proteins placed by automatic annotation (unreviewed entries).

Sub-pathway: alpha-D-mannose 1-phosphate from D-fructose 6-phosphate
Step 1 of 2: mannose-6-phosphate isomerase (EC 5.3.1.8). Genes: Mpi (ANHRUF_R04354, A0A7L3GRG5)
  D-mannose 6-phosphate = D-fructose 6-phosphate [RHEA:12356]
Step 2 of 2: phosphomannomutase (EC 5.4.2.8). Genes: Pmm2 (ANHRUF_R01402, A0A7L3G406), Pmm1 (ANHRUF_R05722, A0A7L3GE26)
  alpha-D-mannose 1-phosphate = D-mannose 6-phosphate [RHEA:11140]
